Hypericibacter-adhaerens (paromita98/RECONSTRUCTION-OF-GENOME-SCALE-METABOLIC-MODEL): stachyose degradation
Organism: Hypericibacter adhaerens
4 reactions and 1 gene.

- UTP + Glucose-1-phosphate ⇌ PPi + UDP-glucose in the cytosol. UTP:alpha-D-glucose-1-phosphate uridylyltransferase (EC 2.7.7.64, 2.7.7.9), encoded by NZ_CP042582_1_1562320_1563150.
- UDP-glucose ⇌ UDP-galactose in the cytosol. UDPglucose 4-epimerase (EC 5.1.3.2), no gene assigned.
- UDP-N-acetylglucosamine ⇌ UDP-N-acetyl-D-galactosamine in the cytosol. UDP-N-acetyl-D-glucosamine 4-epimerase (EC 5.1.3.7), no gene assigned.
- dTDPglucose ⇌ dTDP-galactose in the cytosol. dTDPglucose 4-epimerase (EC 5.1.3.2), no gene assigned.